Receptor: RET
Organism: Gallus gallus

Ligands in cell-cell communication lists:
ARTN: listed by ConnectomeDB2025; inferred from the human pair; PMID 30853893, 9883723, 11116144
GDF15: listed by ConnectomeDB2025; inferred from the human pair; PMID 28846099
GDNF: listed by ConnectomeDB2025; inferred from the human pair; PMID 14514671, 8674117, 9182803
NRTN: listed by ConnectomeDB2025; inferred from the human pair; PMID 31392261, 9182803, 9192898